A KEGG organism pathway
Organism: Companilactobacillus alimentarius (Prokaryotes > Bacteria > Bacilli > Companilactobacillus)
Projected from a reference pathway through KEGG orthologs, so not all of it need apply to this organism.

[Reactions]
  D-Glucose 1-phosphate => UDP-glucose. UTP + D-Glucose 1-phosphate <=> Diphosphate + UDP-glucose (R00289, EC 2.7.7.9). Catalysed by UTP--glucose-1-phosphate uridylyltransferase: LA20249_05680.
  2-Dehydro-3-deoxy-D-gluconate <=> (4S)-4,6-Dihydroxy-2,5-dioxohexanoate. 2-Dehydro-3-deoxy-D-gluconate + NAD+ <=> (4S)-4,6-Dihydroxy-2,5-dioxohexanoate + NADH + H+ (R01542, EC 1.1.1.127). Catalysed by 2-dehydro-3-deoxy-D-gluconate 5-dehydrogenase: LA20249_07490.
  D-Ribulose 5-phosphate <=> D-Xylulose 5-phosphate (R01529, EC 5.1.3.1). Catalysed by ribulose-phosphate 3-epimerase: LA20249_04035.
  L-Arabinose <=> L-Ribulose (R01761, EC 5.3.1.4). Catalysed by L-arabinose isomerase: LA20249_08825.
  L-Ribulose 5-phosphate <=> D-Xylulose 5-phosphate (R05850, EC 5.1.3.4). Catalysed by L-ribulose-5-phosphate 4-epimerase: araD (LA20249_08820).

This pathway is Pentose and glucuronate interconversions - Companilactobacillus alimentarius.
KEGG pathway lali00040
Class: Metabolism > Carbohydrate metabolism
